superpathway of phospholipid biosynthesis II (plants)

Organism: Cucumis melo
Source: MuskmelonCyc enzyme list, placed on PMN pathways by enzyme name (computationally predicted pathway/genome database)

Identifier: PHOSLIPSYN2-PWY
Synonyms: phosphoglyceride biosynthesis
Pathway class: Phospholipid Biosynthesis
Evidence in the reference record: author statement

Summary (from the reference record of this pathway):
Phospholipids are the major structural components of biological membranes. Some phospholipids (i.e. phosphatidylinositol) also serve as important lipid-signaling molecules. In plants, phospholipids predominate extra-chloroplast membranes including the plasma membrane, mitochondria membrane, endoplasmic reticulum, and microsomal membrane, with phosphatidylcholine and phosphatidylethanolamine being the major constituents. On the other hand, glycolipids predominate chloroplast envolope and thylakoid membranes. Phosphatidylglycerol is the only phospholipid found in chloroplast thylakoids, and is critical for the structural and functional integrity of the thylakoid membranes. Phospholipids are mostly synthesized in the endoplasmic reticulum membrane. Once synthesized, they are transported to other phospholipid containing membranes. However, genetic and biochemical evidence has demonstrated that phosphatidylglycerol can be synthesized in the plastids[PMID 16774646]. In addition, mitochondria also contain enzymes for phospholipid synthesis, thus we cannot rule out the possibility that phospholipids can be synthesized there.

Steps:
[CDP-diacylglycerol biosynthesis I]
1. glycerone phosphate + NAD(P)H + H+ => sn-glycerol 3-phosphate + NAD(P)+ (EC 1.1.1.94; GLYC3PDEHYDROGBIOSYN-RXN)
   no enzyme is linked to this step in the database
2. an acyl-CoA + sn-glycerol 3-phosphate => a 2-lysophosphatidate + coenzyme A (EC 2.3.1.15; RXN-1381)
   enzyme: acyl-CoA:sn-glycerol-3-phosphate 1-O-acyltransferase, encoded by MELO3C023876.2, MELO3C013265.2, MELO3C015908.2, MELO3C003440.2, MELO3C009904.2, MELO3C009182.2, MELO3C014475.2
3. an acyl-CoA + a 2-lysophosphatidate => a phosphatidate + coenzyme A (EC 2.3.1.51; RXN-1623)
   enzyme: acyl-CoA:1-acyl-sn-glycerol-3-phosphate 2-O-acyltransferase, encoded by MELO3C025383.2, MELO3C032764.2, MELO3C008959.2, MELO3C012571.2, MELO3C029477.2, MELO3C010918.2, MELO3C010990.2, MELO3C009663.2
4. CTP + a phosphatidate + H+ => a CDP-diacylglycerol + diphosphate (EC 2.7.7.41; CDPDIGLYSYN-RXN)
   enzyme: CTP:phosphatidate cytidyltransferase, encoded by MELO3C007010.2, MELO3C007432.2, MELO3C021145.2, MELO3C021695.2
[phosphatidylglycerol biosynthesis II (non-plastidic)]
5. a CDP-diacylglycerol + sn-glycerol 3-phosphate => CMP + a phosphatidylglycerophosphate + H+ (EC 2.7.8.5; PHOSPHAGLYPSYN-RXN)
   enzyme: phosphatidylglycerophosphate synthase, encoded by MELO3C011715.2
6. a phosphatidylglycerophosphate + H2O => a phosphatidylglycerol + phosphate (EC 3.1.3.27; PGPPHOSPHA-RXN)
   enzyme: phosphatidylglycerophosphatase, encoded by MELO3C014464.2
[CDP-diacylglycerol biosynthesis II]
7. an acyl-[acyl-carrier protein] + sn-glycerol 3-phosphate => a 2-lysophosphatidate + a soluble [acyl-carrier protein] (EC 2.3.1.15; RXN-10462)
   enzyme: acyl-acp:sn-glycerol-3-phosphate 1-O-acyltransferase, encoded by MELO3C023876.2, MELO3C013265.2, MELO3C015908.2, MELO3C003440.2, MELO3C009904.2, MELO3C009182.2, MELO3C014475.2
   follows step 1
8. a 2-lysophosphatidate + an acyl-[acyl-carrier protein] => a phosphatidate + a soluble [acyl-carrier protein] (EC 2.3.1.51; 1-ACYLGLYCEROL-3-P-ACYLTRANSFER-RXN)
   no enzyme is linked to this step in the database
[phosphatidylethanolamine biosynthesis II]
9. H+ + L-serine => ethanolamine + CO2 (EC 4.1.1; RXN-5641)
   no enzyme is linked to this step in the database
10. ethanolamine + ATP => H+ + O-phosphoethanolamine + ADP (EC 2.7.1.82; ETHANOLAMINE-KINASE-RXN)
   enzyme: ethanolamine kinase, encoded by MELO3C012493.2, MELO3C024063.2, MELO3C024971.2
11. H+ + O-phosphoethanolamine + CTP => CDP-ethanolamine + diphosphate (EC 2.7.7.14; 2.7.7.14-RXN)
   enzyme: ethanolamine-phosphate cytidylyltransferase, encoded by MELO3C017389.2, MELO3C009088.2
12. a 1,2-diacyl-sn-glycerol + CDP-ethanolamine => a phosphatidylethanolamine + CMP + H+ (EC 2.7.8.1; ETHANOLAMINEPHOSPHOTRANSFERASE-RXN)
   enzyme: 1,2-diacyl-sn-glycerol ethanolaminephosphotransferase, encoded by MELO3C004949.2
[phosphatidylserine and phosphatidylethanolamine biosynthesis I]
13. a CDP-diacylglycerol + L-serine => CMP + a phosphatidylserine + H+ (EC 2.7.8.8; PHOSPHASERSYN-RXN)
   enzyme: phosphatidylserine synthase, encoded by MELO3C005332.2, MELO3C012286.2
14. a phosphatidylserine + H+ => a phosphatidylethanolamine + CO2 (EC 4.1.1.65; PHOSPHASERDECARB-RXN)
   enzyme: phosphatidylserine decarboxylase, encoded by MELO3C003259.2, MELO3C005523.2, MELO3C018674.2, MELO3C026793.2
[phosphatidylcholine biosynthesis I]
15. choline + ATP => H+ + phosphocholine + ADP (EC 2.7.1.32; CHOLINE-KINASE-RXN)
   enzyme: choline kinase, encoded by MELO3C024063.2
16. H+ + phosphocholine + CTP => CDP-choline + diphosphate (EC 2.7.7.15; 2.7.7.15-RXN)
   enzyme: CTP:phosphocholine cytidylyltransferase, encoded by MELO3C026379.2
17. a 1,2-diacyl-sn-glycerol + CDP-choline => a phosphatidylcholine + CMP + H+ (EC 2.7.8.2; RXN-5781)
   enzyme: diacylglycerol cholinephosphotransferase, encoded by MELO3C017864.2, MELO3C005163.2, MELO3C029988.2, MELO3C004949.2
[phosphatidylcholine biosynthesis II]
18. S-adenosyl-L-methionine + O-phosphoethanolamine => H+ + S-adenosyl-L-homocysteine + N-methylethanolamine phosphate (EC 2.1.1.103; 2.1.1.103-RXN)
   enzyme: phosphoethanolamine N-methyltransferase, encoded by MELO3C021595.2, MELO3C023888.2, MELO3C017356.2, MELO3C029740.2, MELO3C008236.2, MELO3C002131.2, MELO3C023001.2
19. S-adenosyl-L-methionine + N-methylethanolamine phosphate => H+ + N-dimethylethanolamine phosphate + S-adenosyl-L-homocysteine (EC 2.1.1.103; RXN-5642)
   no enzyme is linked to this step in the database
20. S-adenosyl-L-methionine + N-dimethylethanolamine phosphate => H+ + phosphocholine + S-adenosyl-L-homocysteine (EC 2.1.1.103; RXN-5643)
   no enzyme is linked to this step in the database
[phosphatidylcholine biosynthesis III]
21. H+ + N-methylethanolamine phosphate + CTP => CDP-N-methylethanolamine + diphosphate (EC 2.7.7.57; 2.7.7.57-RXN)
   no enzyme is linked to this step in the database
   follows step 18
22. CDP-N-methylethanolamine + a 1,2-diacyl-sn-glycerol => a phosphatidyl-N-methylethanolamine + CMP + H+ (EC 2.7.8; RXN4FS-1)
   no enzyme is linked to this step in the database
23. S-adenosyl-L-methionine + a phosphatidyl-N-methylethanolamine => a phosphatidyl-N-dimethylethanolamine + H+ + S-adenosyl-L-homocysteine (EC 2.1.1.71; 2.1.1.71-RXN)
   enzyme: phosphatidyl-N-methylethanolamine N-methyltransferase, encoded by MELO3C026739.2
24. S-adenosyl-L-methionine + a phosphatidyl-N-dimethylethanolamine => a phosphatidylcholine + S-adenosyl-L-homocysteine + H+ (EC 2.1.1.71; RXN4FS-2)
   no enzyme is linked to this step in the database
[phosphatidylcholine biosynthesis IV]
25. H+ + N-dimethylethanolamine phosphate + CTP => CDP-N-dimethylethanolamine + diphosphate (EC 2.7.7; RXN4FS-3)
   no enzyme is linked to this step in the database
   follows step 19
26. CDP-N-dimethylethanolamine + a 1,2-diacyl-sn-glycerol => a phosphatidyl-N-dimethylethanolamine + CMP + H+ (EC 2.7.8; RXN4FS-4)
   no enzyme is linked to this step in the database
27. a phosphatidylethanolamine + L-serine <=> a phosphatidylserine + ethanolamine (EC 2.7.8.29; RXN-1382)
   no enzyme is linked to this step in the database
28. a CDP-diacylglycerol + myo-inositol => a 1-phosphatidyl-1D-myo-inositol + CMP + H+ (EC 2.7.8.11; 2.7.8.11-RXN)
   enzyme: phosphatidylinositol synthase, encoded by MELO3C020821.2

Genes (46): MELO3C023876.2, MELO3C013265.2, MELO3C015908.2, MELO3C003440.2, MELO3C009904.2, MELO3C009182.2, MELO3C014475.2, MELO3C025383.2, MELO3C032764.2, MELO3C008959.2, MELO3C012571.2, MELO3C029477.2, MELO3C010918.2, MELO3C010990.2, MELO3C009663.2, MELO3C007010.2, MELO3C007432.2, MELO3C021145.2, MELO3C021695.2, MELO3C011715.2, MELO3C014464.2, MELO3C012493.2, MELO3C024063.2, MELO3C024971.2, MELO3C017389.2, MELO3C009088.2, MELO3C004949.2, MELO3C005332.2, MELO3C012286.2, MELO3C003259.2, MELO3C005523.2, MELO3C018674.2, MELO3C026793.2, MELO3C026379.2, MELO3C017864.2, MELO3C005163.2, MELO3C029988.2, MELO3C021595.2, MELO3C023888.2, MELO3C017356.2, MELO3C029740.2, MELO3C008236.2, MELO3C002131.2, MELO3C023001.2, MELO3C026739.2, MELO3C020821.2
